Organism: Yersinia pestis CO92
Source: YPES214092Cyc 21.5 (computationally predicted pathway/genome database)

Reaction steps:
1. ATP + CMP => ADP + CDP (EC 2.7.4.14, 2.7.4.25)
   enzyme: cytidylate kinase, encoded by cmk (YPO1391)
2. CDP + ATP => CTP + ADP (EC 2.7.4.6)
   enzyme: nucleoside diphosphate kinase, encoded by ndk (YPO2883)

Genes (2): cmk, ndk

Pathway name: CMP phosphorylation

Identifier: PWY-7205
Pathway class: Pyrimidine Nucleotides Salvage
Linked pathways: CMP -> pyrimidine ribonucleosides salvage I
Evidence: computational
